Pathway: Styrene degradation - Desulfotomaculum nigrificans
KEGG pathway dca00643
Organism: Desulfotomaculum nigrificans (Prokaryotes > Bacteria > Clostridia > Desulfotomaculum)
Projected from a reference pathway through KEGG orthologs, so not all of it need apply to this organism.
Only part of this genome's gene assignments is listed here.
Class: Metabolism > Xenobiotics biodegradation and metabolism

Reactions:
- Acrylamide => Acrylic acid. Acrylic acid + Ammonia <=> Acrylamide + H2O (R05551, EC 3.5.1.4). Catalysed by amidase: Desca_1371.
- 2-Phenylacetamide => Phenylacetic acid. 2-Phenylacetamide + H2O <=> Phenylacetic acid + Ammonia (R02540, EC 3.5.1.4). Catalysed by amidase: Desca_1371.
